Chromatin organisation > nucleosome remodeling > SWI/SNF chromatin remodeling complexes > BAF-type modules > component BRIP
Zea mays, MapMan bin assignment (MapMan store resource 537)

Identifier: 12.4.1.2.4
Parent bin: Chromatin organisation > nucleosome remodeling > SWI/SNF chromatin remodeling complexes > BAF-type modules

Genes assigned to this bin (3):
- LOC100276166 (uncharacterized LOC100276166)
- LOC100278266 (uncharacterized LOC100278266)
- LOC103646558 (uncharacterized LOC103646558)
